N(7)-methylguanine-tRNA biosynthesis in Nannospalax galili

Class: tRNA modification. Proteins placed by automatic annotation (unreviewed entries).

Member: tRNA (guanine(46)-N(7))-methyltransferase (EC 2.1.1.33). Genes: Mettl1 (A0A8C6QZ42)
  guanosine(46) in tRNA + S-adenosyl-L-methionine = N(7)-methylguanosine(46) in tRNA + S-adenosyl-L-homocysteine [RHEA:42708]
Other members. Genes: Wdr4 (A0A8C6RDY1)
